One subsystem of Flavobacterium_sp_S1_bc01_testmultiplegenomes (TheMEMOLab/SalmonMicrobialGenomeAtlas_SMGA), a genome-scale metabolic model of Flavobacterium sp. S1: 6 reactions and 11 genes.

- Flavin adenine dinucleotide oxidized + glutaryl-CoA(5-) + proton => crotonoyl-CoA(4-) + Carbon dioxide + Flavin adenine dinucleotide reduced in the cytosol. glutaryl-CoA dehydrogenase, encoded by (Flavobacterium_sp._S1_bc01__testmultiplegenomes.RAST.CDS.3926 or Flavobacterium_sp._S1_bc01__testmultiplegenomes.RAST.CDS.2234) or Flavobacterium_sp._S1_bc01__testmultiplegenomes.RAST.CDS.1192.
- crotonoyl-CoA(4-) + proton + Nicotinamide adenine dinucleotide - reduced <=> Butanoyl-CoA + Nicotinamide adenine dinucleotide in the cytosol. acyl-CoA dehydrogenase (butanoyl-CoA) (EC 1.3.1.44, 1.3.1.9, 1.3.99.2), encoded by Flavobacterium_sp._S1_bc01__testmultiplegenomes.RAST.CDS.2766.
- Butanoyl-CoA + Flavin adenine dinucleotide oxidized <=> crotonoyl-CoA(4-) + Flavin adenine dinucleotide reduced in the cytosol. acyl-CoA dehydrogenase (butanoyl-CoA) (EC 1.3.3.6, 1.3.8.1, 1.3.8.7), encoded by Flavobacterium_sp._S1_bc01__testmultiplegenomes.RAST.CDS.933 or (Flavobacterium_sp._S1_bc01__testmultiplegenomes.RAST.CDS.2234 or Flavobacterium_sp._S1_bc01__testmultiplegenomes.RAST.CDS.3926).
- Hydroxymethylglutaryl-CoA => Acetoacetate + Acetyl-CoA in the cytosol. Hydroxymethylglutaryl-CoA lyase (EC 4.1.3.4), encoded by Flavobacterium_sp._S1_bc01__testmultiplegenomes.RAST.CDS.335.
- Acetoacetyl-CoA + proton + Nicotinamide adenine dinucleotide phosphate - reduced => (S)-3-hydroxybutanoyl-CoA(4-) + Nicotinamide adenine dinucleotide phosphate in the cytosol. acetoacetyl-CoA reductase reversible, encoded by Flavobacterium_sp._S1_bc01__testmultiplegenomes.RAST.CDS.2878 or Flavobacterium_sp._S1_bc01__testmultiplegenomes.RAST.CDS.2782 or Flavobacterium_sp._S1_bc01__testmultiplegenomes.RAST.CDS.2905.
- Water + Nicotinamide adenine dinucleotide + Succinic semialdehyde <=> 2 proton + Nicotinamide adenine dinucleotide - reduced + Succinate in the cytosol. succinate-semialdehyde dehydrogenase (NAD), reversible, encoded by Flavobacterium_sp._S1_bc01__testmultiplegenomes.RAST.CDS.3192 or Flavobacterium_sp._S1_bc01__testmultiplegenomes.RAST.CDS.3448.

Genes: Flavobacterium_sp._S1_bc01__testmultiplegenomes.RAST.CDS.2766, Flavobacterium_sp._S1_bc01__testmultiplegenomes.RAST.CDS.933, Flavobacterium_sp._S1_bc01__testmultiplegenomes.RAST.CDS.2234, Flavobacterium_sp._S1_bc01__testmultiplegenomes.RAST.CDS.3926, Flavobacterium_sp._S1_bc01__testmultiplegenomes.RAST.CDS.1192, Flavobacterium_sp._S1_bc01__testmultiplegenomes.RAST.CDS.335, Flavobacterium_sp._S1_bc01__testmultiplegenomes.RAST.CDS.2878, Flavobacterium_sp._S1_bc01__testmultiplegenomes.RAST.CDS.2782, Flavobacterium_sp._S1_bc01__testmultiplegenomes.RAST.CDS.2905, Flavobacterium_sp._S1_bc01__testmultiplegenomes.RAST.CDS.3192, Flavobacterium_sp._S1_bc01__testmultiplegenomes.RAST.CDS.3448

Subsystem: Butanoate metabolism